Organism: Sporolactobacillus nakayamae. Proteins placed by automatic annotation (unreviewed entries).

Sub-pathway: heme O from protoheme
Step 1 of 1: heme o synthase (EC 2.5.1.141). Genes: ctaB (SAMN02982927_01566, A0A1I2RDL1)
  heme b + (2E,6E)-farnesyl diphosphate + H2O = Fe(II)-heme o + diphosphate [RHEA:28070]

Pathway: heme O biosynthesis (porphyrin-containing compound metabolism) in Sporolactobacillus nakayamae.
